D-alanine biosynthesis in Pandoraea thiooxydans

Class: Amino-acid biosynthesis. Proteins placed by automatic annotation (unreviewed entries).

Sub-pathway: D-alanine from L-alanine
Step 1 of 1: alanine racemase (EC 5.1.1.1). Genes: ABW99_08440 (A0A0G3EMC8)
  L-alanine = D-alanine [RHEA:20249]
